Odad1
Organism: Mus musculus (translated from human by orthology)
Evidence: text mining, prediction, high-throughput screens or automatic expansion of pathway diagrams; not curated as such by hand
Identifier: Q3UX62
Protein name: Outer dynein arm-docking complex subunit 1

Text-mined or predicted regulation:
1. Transcription factors without a cited paper, each regulates transcription of Odad1: Cebpa, E2f1, E2f4, Egr1, Ets1, Foxa1, Gata2, Gata3, Mitf, Runx1, Tal1, Tfap2c [PAZAR, DoRothEA confidence D]; Ctcf [ENCODE-proximal, HOCOMOCO, JASPAR, PAZAR, DoRothEA confidence C]; Fosl1, Rad21 [ENCODE-proximal]; Sp4 [JASPAR, ReMap, DoRothEA confidence C]; Zhx2 [ReMap, DoRothEA confidence D]